IMP biosynthesis via de novo pathway in Peronospora effusa

Class: Purine metabolism. Proteins placed by automatic annotation (unreviewed entries).

Sub-pathway: 5-amino-1-(5-phospho-D-ribosyl)imidazole-4-carboxylate from 5-amino-1-(5-phospho-D-ribosyl)imidazole (carboxylase route)
Step 1 of 1: phosphoribosylaminoimidazole carboxylase (EC 4.1.1.21). Genes: DD238_001688 (A0A3M6VH41)
  5-amino-1-(5-phospho-D-ribosyl)imidazole-4-carboxylate + H(+) = 5-amino-1-(5-phospho-beta-D-ribosyl)imidazole + CO2 [RHEA:10792]

Sub-pathway: 5-amino-1-(5-phospho-D-ribosyl)imidazole-4-carboxamide from 5-amino-1-(5-phospho-D-ribosyl)imidazole-4-carboxylate
Step 1 of 2: phosphoribosylaminoimidazolesuccinocarboxamide synthase (EC 6.3.2.6). Genes: DD238_007114 (A0A3M6VAV3)
  5-amino-1-(5-phospho-D-ribosyl)imidazole-4-carboxylate + L-aspartate + ATP = (2S)-2-[5-amino-1-(5-phospho-beta-D-ribosyl)imidazole-4-carboxamido]succinate + ADP + phosphate + 2 H(+) [RHEA:22628]
Step 2 of 2: adenylosuccinate lyase (EC 4.3.2.2). Genes: DD238_002189 (A0A3M6VDF4)
  N(6)-(1,2-dicarboxyethyl)-AMP = fumarate + AMP [RHEA:16853]
  (2S)-2-[5-amino-1-(5-phospho-beta-D-ribosyl)imidazole-4-carboxamido]succinate = 5-amino-1-(5-phospho-beta-D-ribosyl)imidazole-4-carboxamide + fumarate [RHEA:23920]

Sub-pathway: N(1)-(5-phospho-D-ribosyl)glycinamide from 5-phospho-alpha-D-ribose 1-diphosphate
Step 1 of 2: amidophosphoribosyltransferase (EC 2.4.2.14). Genes: DD238_002154 (A0A3M6VJC5)
  5-phospho-beta-D-ribosylamine + L-glutamate + diphosphate = 5-phospho-alpha-D-ribose 1-diphosphate + L-glutamine + H2O [RHEA:14905]

Not placed at a step:
Other members. Genes: DD238_005447 (A0A3M6VA24), DD238_007317 (A0A3M6VA86), DD238_000671 (A0A3M6VLJ0), DD238_001883 (A0A3M6VWN1)
